Organism: Rattus norvegicus (translated from human by orthology)
Evidence: text mining, prediction, high-throughput screens or automatic expansion of pathway diagrams; not curated as such by hand

Text-mined or predicted regulation:
Transcription factors without a cited paper, each regulates transcription of [this gene product]: A0A8I5ZMQ8, Egr1, Esr1, Ets1, Hnf4a, Tfap2c [PAZAR, DoRothEA confidence D]; A6IXY6, Maff [ENCODE-proximal]; A6IYS9, Hes1 [ReMap, DoRothEA confidence D]; Arid2 [ARACNe-GTEx, ReMap, DoRothEA confidence C]; Zfp263 [ENCODE-proximal, PAZAR, DoRothEA confidence D]

Target: Tial1
Identifier: A0A9K3Y710